Glyoxylate and dicarboxylate metabolism in Methylotenera mobilis JLW8
Subsystem of EMBL GEMs Methylotenera mobilis JLW8, a genome-scale metabolic model of Methylotenera mobilis JLW8. It holds 3 reactions and 3 genes.
The model file names no subsystems; reactions are grouped by the subsystem or pathway that their identifiers have in BiGG, VMH, KEGG or MetaCyc, so a group may be only a fragment of its pathway.

- Glycolate + O2 → Glyoxylate + Hydrogen peroxide in the cytosol. Glycolate oxidase (EC 1.1.3.15), encoded by WP_015831443.1.
- Glyoxylate + H2O + Nicotinamide adenine dinucleotide → 2 H+ + Nicotinamide adenine dinucleotide - reduced + Oxalate in the cytosol. Glyoxylate oxidase, encoded by WP_015831738.1.
- Glycine + H2O + O2 → Glyoxylate + Hydrogen peroxide + Ammonium in the cytosol. Glycine oxidase (EC 1.4.3.19, 1.4.3.3), encoded by WP_015833108.1.

Genes: WP_015831738.1, WP_015831443.1, WP_015833108.1